Organism: Aliivibrio fischeri ES114, genome GCF_000011805.1 (Gammaproteobacteria); 8 of 8 orthologous groups of one pathway present.

- PlsB, Glycerol-3-phosphate O-acyltransferase (COG2937; EC 2.3.1.15): VF_RS12735 (WP_011262810.1, 807 aa)
- PlsC, 1-acyl-sn-glycerol-3-phosphate acyltransferase (COG0204; EC 2.3.1.51): VF_RS02005 (WP_005417513.1, 242 aa), VF_RS04425 (WP_011261515.1, 265 aa), VF_RS08660 (WP_011262221.1, 622 aa), VF_RS13385 (WP_053044381.1, 287 aa)
- CdsA, CDP-diglyceride synthetase (COG0575; EC 2.7.7.41): VF_RS10130 (WP_047863483.1, 279 aa)
- Cls, Phosphatidylserine/phosphatidylglycerophosphate/cardiolipin synthase (COG1502; EC 2.7.8.8): VF_RS04525 (WP_011261533.1, 515 aa), VF_RS08325 (WP_011262173.1, 484 aa), VF_RS12590 (WP_011262800.1, 450 aa)
- Psd, Phosphatidylserine decarboxylase (COG0688; EC 4.1.1.65): VF_RS12135 (WP_005421177.1, 287 aa)
- PgsA, Phosphatidylglycerophosphate synthase (COG0558; EC 2.7.8.5): VF_RS08440 (WP_005419911.1, 184 aa), VF_RS13965 (WP_011262995.1, 202 aa)
- PgpA, Phosphatidylglycerophosphatase A (COG1267; EC 3.1.3.27): VF_RS03665 (WP_011261429.1, 167 aa)
- PgpB, Membrane-associated phospholipid phosphatase (COG0671; EC 3.1.3.27): VF_RS07940 (WP_011262115.1, 490 aa), VF_RS07955 (WP_011262118.1, 224 aa)

Pathway or system: Phospholipid biosynthesis.
